(R)-pantothenate biosynthesis in Micromonospora arborensis

Class: Cofactor biosynthesis. Proteins placed by automatic annotation (unreviewed entries).

Sub-pathway: (R)-pantoate from 3-methyl-2-oxobutanoate
Step 1 of 2: 3-methyl-2-oxobutanoate hydroxymethyltransferase (EC 2.1.2.11). Genes: panB (C7C45_22830, A0A318NGQ6)
  (6R)-5,10-methylene-5,6,7,8-tetrahydrofolate + 3-methyl-2-oxobutanoate + H2O = 2-dehydropantoate + (6S)-5,6,7,8-tetrahydrofolate [RHEA:11824]

Sub-pathway: beta-alanine from L-aspartate
Step 1 of 1: aspartate 1-decarboxylase (EC 4.1.1.11). Genes: panD (C7C45_12130, A0A318NLI3)
  L-aspartate + H(+) = beta-alanine + CO2 [RHEA:19497]

Sub-pathway: (R)-pantothenate from (R)-pantoate and beta-alanine
Step 1 of 1: pantoate--beta-alanine ligase (AMP-forming) (EC 6.3.2.1). Genes: panC (C7C45_12125, A0A318P3S4)
  (R)-pantoate + beta-alanine + ATP = (R)-pantothenate + AMP + diphosphate + H(+) [RHEA:10912]
